# Protein biosynthesis > ribosome biogenesis > large ribosomal subunit (LSU) > LSU processome > pre-60S ribosomal subunit nuclear assembly > PES-BOP1-WDR12 (PeBoW) complex

Organism: Brassica rapa
Source: MapMan bin assignment (PLAZA 5.0)

Protein biosynthesis > ribosome biogenesis > large ribosomal subunit (LSU) > LSU processome > pre-60S ribosomal subunit nuclear assembly > PES-BOP1-WDR12 (PeBoW) complex > component PES (1):
- BraA03t10001Z

Protein biosynthesis > ribosome biogenesis > large ribosomal subunit (LSU) > LSU processome > pre-60S ribosomal subunit nuclear assembly > PES-BOP1-WDR12 (PeBoW) complex > component BOP1 (2):
- BraA05t19492Z
- BraA03t11704Z

Identifier: 17.1.2.2.1.10
Parent bin: Protein biosynthesis > ribosome biogenesis > large ribosomal subunit (LSU) > LSU processome > pre-60S ribosomal subunit nuclear assembly
Child terms with annotated genes: Protein biosynthesis > ribosome biogenesis > large ribosomal subunit (LSU) > LSU processome > pre-60S ribosomal subunit nuclear assembly > PES-BOP1-WDR12 (PeBoW) complex > component PES (1); Protein biosynthesis > ribosome biogenesis > large ribosomal subunit (LSU) > LSU processome > pre-60S ribosomal subunit nuclear assembly > PES-BOP1-WDR12 (PeBoW) complex > component BOP1 (2)
